Organism: Megasphaera micronuciformis F0359. Proteins placed by automatic annotation (unreviewed entries).

Sub-pathway: CMP-3-deoxy-D-manno-octulosonate from 3-deoxy-D-manno-octulosonate and CTP
Step 1 of 1: 3-deoxy-manno-octulosonate cytidylyltransferase (EC 2.7.7.38). Genes: kdsB (HMPREF9429_00213, E2Z9V7)
  3-deoxy-alpha-D-manno-oct-2-ulosonate + CTP = CMP-3-deoxy-beta-D-manno-octulosonate + diphosphate [RHEA:23448]

Pathway: CMP-3-deoxy-D-manno-octulosonate biosynthesis (nucleotide-sugar biosynthesis) in Megasphaera micronuciformis F0359.
